Organism: Roseinatronobacter thiooxidans. Proteins placed by automatic annotation (unreviewed entries).

Member: cellulose synthase (UDP-forming) (EC 2.4.1.12). Genes: LY56_02043 (A0A2W7Q1E3)
  [(1->4)-beta-D-glucosyl](n) + UDP-alpha-D-glucose = [(1->4)-beta-D-glucosyl](n+1) + UDP + H(+) [RHEA:19929]
Other members. Genes: LY56_02044 (A0A2W7QM36)

Pathway: bacterial cellulose biosynthesis (glycan metabolism) in Roseinatronobacter thiooxidans.
